MapMan bin: Co-factor and vitamine metabolism > pantothenate > branched-chain amino acid aminotransferase;secondary metabolism > sulfur-containing > glucosinolates > synthesis > aliphatic > branched-chain amino acid aminotransferase  (BCAT/MAAT);amino acid metabolism > synthesis
Species: Chlamydomonas reinhardtii
Database: MapMan bin assignment (MapMan 3, JGI v5.5)
Parent bin: Co-factor and vitamine metabolism > pantothenate > branched-chain amino acid aminotransferase;secondary metabolism > sulfur-containing > glucosinolates > synthesis > aliphatic > branched-chain amino acid aminotransferase  (BCAT/MAAT);amino acid metabolism
Child terms with annotated genes: Co-factor and vitamine metabolism > pantothenate > branched-chain amino acid aminotransferase;secondary metabolism > sulfur-containing > glucosinolates > synthesis > aliphatic > branched-chain amino acid aminotransferase  (BCAT/MAAT);amino acid metabolism > synthesis > branched chain group (1)

Co-factor and vitamine metabolism > pantothenate > branched-chain amino acid aminotransferase;secondary metabolism > sulfur-containing > glucosinolates > synthesis > aliphatic > branched-chain amino acid aminotransferase  (BCAT/MAAT);amino acid metabolism > synthesis > branched chain group (1):
CHLRE_02g081400v5
